Dimethylallyl diphosphate biosynthesis in Candidatus Micropelagius thuwalensis

Class: Isoprenoid biosynthesis. Proteins placed by automatic annotation (unreviewed entries).

Sub-pathway: dimethylallyl diphosphate from (2E)-4-hydroxy-3-methylbutenyl diphosphate
Step 1 of 1: 4-hydroxy-3-methylbut-2-enyl diphosphate reductase (EC 1.17.7.4). Genes: proB (RS24_01327, U2W9U0)
  dimethylallyl diphosphate + 2 oxidized [2Fe-2S]-[ferredoxin] + H2O = (2E)-4-hydroxy-3-methylbut-2-enyl diphosphate + 2 reduced [2Fe-2S]-[ferredoxin] + 2 H(+) [RHEA:24825]
  isopentenyl diphosphate + 2 oxidized [2Fe-2S]-[ferredoxin] + H2O = (2E)-4-hydroxy-3-methylbut-2-enyl diphosphate + 2 reduced [2Fe-2S]-[ferredoxin] + 2 H(+) [RHEA:24488]
